Organism: Halogeometricum pallidum JCM 14848. Proteins placed by automatic annotation (unreviewed entries).

Sub-pathway: glycerone phosphate from sn-glycerol 3-phosphate (anaerobic route)
Step 1 of 1: glycerol-3-phosphate dehydrogenase (EC 1.1.5.3). Genes: C474_13244 (M0D1Q3)
  a quinone + sn-glycerol 3-phosphate = dihydroxyacetone phosphate + a quinol [RHEA:18977]

Pathway: glycerol degradation via glycerol kinase pathway (polyol metabolism) in Halogeometricum pallidum JCM 14848.
